SHC-related events triggered by IGF1R

Organism: Rattus norvegicus
Source: Reactome R-RNO-2428933

Inferred computationally, by protein orthology, from the curated human pathway; names of forms and residue numbers follow that pathway's proteins.

Part of: IGF1R signaling cascade

References, PMID: 18927274, 22649417, 20098959, 17598937, 20975071

Steps in order:

Step 1. IGF1,2:p-Y1161,1165,1166-IGF1R binds SHC1
Reaction: Shc1(156-583) + IGF1,2:p-3Y-IGF1R => IGF1,2:p-3Y-IGF1R:SHC1
Takes place in: plasma membrane
Where:
  IGF1,2:p-3Y-IGF1R = complex of p-Y1161,1165,1166-IGF1R, IGF1,2
  p-Y1161,1165,1166-IGF1R = complex of 2 IGF1R(31-736) (Igf1r), 2 p-Y1161,Y1165,Y1166-IGF1R(741-1367) (Igf1r)
  p-Y1161,Y1165,Y1166-IGF1R(741-1367) (Igf1r): with O4'-phospho-L-tyrosine at 1161, O4'-phospho-L-tyrosine at 1165, O4'-phospho-L-tyrosine at 1166
  IGF1,2 = any of IGF1, IGF2(25-91)
  IGF1,2:p-3Y-IGF1R:SHC1 = complex of Shc1(156-583), IGF1,2:p-3Y-IGF1R
References, PMID: 7559507, 8033892
Follows, from another pathway: IGF1,2:IGF1R autophosphorylates (in Signaling by Type 1 Insulin-like Growth Factor 1 Receptor (IGF1R))
Followed by: step 2

Step 2. IGF1R phosphorylates SHC1
Reaction: IGF1,2:p-3Y-IGF1R:SHC1 [plasma membrane] + 3 ATP [cytosol] => IGF1,2:p-3Y-IGF1R:p-3Y-SHC1 [plasma membrane] + 3 ADP [cytosol]
Catalysed by: IGF1,2:p-3Y-IGF1R:SHC1 [plasma membrane], protein tyrosine kinase activity (active unit: p-Y1161,1165,1166-IGF1R) (EC 2.7.10.2)
Where:
  IGF1,2:p-3Y-IGF1R:p-3Y-SHC1 = complex of IGF1,2:p-3Y-IGF1R, phospho-Shc1(1-583) {O4'-phospho-L-tyrosine at 427, O4'-phospho-L-tyrosine at 349, O4'-phospho-L-tyrosine at 350}
References, PMID: 8033892, 9852124, 7493944
Followed by: step 3

Step 3. p-3Y-SHC1 dissociates from IGF1R
Reaction: IGF1,2:p-3Y-IGF1R:p-3Y-SHC1 [plasma membrane] => IGF1,2:p-3Y-IGF1R [plasma membrane] + phospho-Shc1(1-583) {O4'-phospho-L-tyrosine at 427, O4'-phospho-L-tyrosine at 349, O4'-phospho-L-tyrosine at 350} [cytosol]
References, PMID: 8033892, 9852124, 7493944
Followed by: step 4

Step 4. GRB2-1:SOS1 binds p-3Y-SHC1
Reaction: GRB2-1:SOS1 + phospho-Shc1(1-583) {O4'-phospho-L-tyrosine at 427, O4'-phospho-L-tyrosine at 349, O4'-phospho-L-tyrosine at 350} => GRB2-1:SOS1:p-3Y-SHC1
Takes place in: cytosol
Where:
  GRB2-1:SOS1 = complex of GRB2-1, SOS1
  GRB2-1:SOS1:p-3Y-SHC1 = complex of GRB2-1:SOS1, phospho-Shc1(1-583) {O4'-phospho-L-tyrosine at 427, O4'-phospho-L-tyrosine at 349, O4'-phospho-L-tyrosine at 350}
References, PMID: 8810325
Follows, from another pathway: GRB2-1 binds SOS1 (in GRB2 events in EGFR signaling)

Members (6): Grb2, Igf1, Igf1r, Igf2, Shc1, Sos1